A KEGG organism pathway
Organism: Lactiplantibacillus brownii (Prokaryotes > Bacteria > Bacilli > Lactiplantibacillus)
Projected from a reference pathway through KEGG orthologs, so not all of it need apply to this organism.
Only part of this genome's gene assignments is listed here.

Reactions
  1D-myo-Inositol 3-phosphate => myo-Inositol. 1D-myo-Inositol 3-phosphate + H2O <=> myo-Inositol + Orthophosphate (R01187, EC 3.1.3.25). Catalysed by myo-inositol-1(or 4)-monophosphatase: suhB (MH1LPH_15880).
  Inositol 1-phosphate => myo-Inositol. Inositol 1-phosphate + H2O <=> myo-Inositol + Orthophosphate (R01185, EC 3.1.3.25). Catalysed by myo-inositol-1(or 4)-monophosphatase: suhB.
  Glycerone phosphate => D-Glyceraldehyde 3-phosphate. D-Glyceraldehyde 3-phosphate <=> Glycerone phosphate (R01015, EC 5.3.1.1). Catalysed by triosephosphate isomerase (TIM): tpiA (MH1LPH_06020).
  myo-Inositol 4-phosphate => myo-Inositol. myo-Inositol 4-phosphate + H2O <=> myo-Inositol + Orthophosphate (R01186, EC 3.1.3.25). Catalysed by myo-inositol-1(or 4)-monophosphatase: suhB.

This pathway is Inositol phosphate metabolism - Lactiplantibacillus brownii.
KEGG pathway lbs00562
Class: Metabolism > Carbohydrate metabolism
